# Ubiquinone and other terpenoid-quinone biosynthesis - Cohnella candida
KEGG pathway coh00130
Organism: Cohnella candida (Prokaryotes > Bacteria > Bacilli > Cohnella)
Genes are placed on KEGG's reference pathway by orthology. The organism may not use every step.
Class: Metabolism > Metabolism of cofactors and vitamins

Menaquinone biosynthesis, futalosine pathway (module M00930, partly present):
Step 1: Chorismate => 3-[(1-Carboxyvinyl)oxy]benzoate. Chorismate <=> 3-[(1-Carboxyvinyl)oxy]benzoate + H2O (R10666, EC 4.2.1.151). Catalysed by chorismate dehydratase: EAV92_09165.
Step 2: 3-[(1-Carboxyvinyl)oxy]benzoate => 6-Amino-6-deoxyfutalosine. S-Adenosyl-L-methionine + 3-[(1-Carboxyvinyl)oxy]benzoate + H2O <=> 6-Amino-6-deoxyfutalosine + L-Methionine + HCO3- (R10667, EC 2.5.1.120). Catalysed by aminodeoxyfutalosine synthase: mqnE (EAV92_01450).
Step 3: 6-Amino-6-deoxyfutalosine => Futalosine. Reaction R10695. No gene is listed for this step.
Step 4: Futalosine => Dehypoxanthine futalosine. Futalosine + H2O <=> Dehypoxanthine futalosine + Hypoxanthine (R08587, EC 3.2.2.26). Catalysed by futalosine hydrolase: EAV92_18065.
Step 5: Dehypoxanthine futalosine => Cyclic dehypoxanthine futalosine. Dehypoxanthine futalosine + S-Adenosyl-L-methionine <=> Cyclic dehypoxanthine futalosine + 5'-Deoxyadenosine + L-Methionine (R08588, EC 1.21.98.1). Catalysed by cyclic dehypoxanthinyl futalosine synthase: mqnC (EAV92_13910).
Step 6: Cyclic dehypoxanthine futalosine => 1,4-Dihydroxy-6-naphthoate. Cyclic dehypoxanthine futalosine <=> 1,4-Dihydroxy-6-naphthoate + Glycerone (R08589, EC 4.1.99.29). Catalysed by 5,8-dihydroxy-2-naphthoate synthase: EAV92_18070.

Further reactions:
  1,4-Dihydroxy-2-naphthoyl-CoA => 1,4-Dihydroxy-2-naphthoate. 1,4-Dihydroxy-2-naphthoyl-CoA + H2O <=> 1,4-Dihydroxy-2-naphthoate + CoA (R07262, EC 3.1.2.28). Catalysed by 1,4-dihydroxy-2-naphthoyl-CoA hydrolase: EAV92_06080.
  4-Hydroxybenzoate + all-trans-Polyprenyl diphosphate => 4-Hydroxy-3-polyprenylbenzoate. all-trans-Polyprenyl diphosphate + 4-Hydroxybenzoate <=> 4-Hydroxy-3-polyprenylbenzoate + Diphosphate (R05000, EC 2.5.1.39). Catalysed by 4-hydroxybenzoate polyprenyltransferase: EAV92_09175.
  2-Methoxy-6-all-trans-polyprenyl-1,4-benzoquinol => 5-Methoxy-2-methyl-3-(all-trans-polyprenyl)benzene-1,4-diol. S-Adenosyl-L-methionine + 2-Methoxy-6-all-trans-polyprenyl-1,4-benzoquinol <=> S-Adenosyl-L-homocysteine + 5-Methoxy-2-methyl-3-(all-trans-polyprenyl)benzene-1,4-diol (R09737, EC 2.1.1.201). Catalysed by demethylmenaquinone methyltransferase / 2-methoxy-6-polyprenyl-1,4-benzoquinol methylase: EAV92_09180.
  Demethylmenaquinol => Menaquinol. Demethylmenaquinol + S-Adenosyl-L-methionine <=> Menaquinol + S-Adenosyl-L-homocysteine (R09736, EC 2.1.1.163). Catalysed by demethylmenaquinone methyltransferase / 2-methoxy-6-polyprenyl-1,4-benzoquinol methylase: EAV92_09180.
  4-Hydroxy-3-polyprenylbenzoate => 2-Polyprenylphenol. 2-Polyprenylphenol + CO2 <=> 4-Hydroxy-3-polyprenylbenzoate (R04985, EC 4.1.1.98). Catalysed by flavin prenyltransferase: EAV92_09170.
  Phylloquinone => Phylloquinol. Phylloquinone + NADH + H+ <=> Phylloquinol + NAD+ (R03816, EC 1.6.5.2). Catalysed by NAD(P)H dehydrogenase (quinone): EAV92_18655; NAD(P)H dehydrogenase (quinone): wrbA (EAV92_06600), EAV92_21005; NAD(P)H dehydrogenase (quinone): EAV92_18385.
  Menaquinone => Menaquinol. Menaquinone + H+ + NADH <=> Menaquinol + NAD+ (R02964, EC 1.6.5.2). Catalysed by NAD(P)H dehydrogenase (quinone): EAV92_18655; NAD(P)H dehydrogenase (quinone): wrbA, EAV92_21005; NAD(P)H dehydrogenase (quinone): EAV92_18385.
  2-Polyprenyl-6-methoxy-1,4-benzoquinone + S-Adenosyl-L-methionine <=> 2-Polyprenyl-3-methyl-6-methoxy-1,4-benzoquinone + S-Adenosyl-L-homocysteine (R08774). Catalysed by demethylmenaquinone methyltransferase / 2-methoxy-6-polyprenyl-1,4-benzoquinol methylase: EAV92_09180.
